GMP biosynthesis via salvage pathway in Limimonas halophila

Class: Purine metabolism. Proteins placed by automatic annotation (unreviewed entries).

Sub-pathway: GMP from guanine
Step 1 of 1: hypoxanthine phosphoribosyltransferase (EC 2.4.2.8); xanthine phosphoribosyltransferase (EC 2.4.2.22). Genes: gpt (SAMN05216241_10943, A0A1G7TDY9)
  IMP + diphosphate = hypoxanthine + 5-phospho-alpha-D-ribose 1-diphosphate [RHEA:17973]
  GMP + diphosphate = guanine + 5-phospho-alpha-D-ribose 1-diphosphate [RHEA:25424]
  XMP + diphosphate = xanthine + 5-phospho-alpha-D-ribose 1-diphosphate [RHEA:10800]
